A KEGG organism pathway
Organism: Methanosarcina lacustris (Prokaryotes > Archaea > Methanobacteriota > Methanosarcina)
Derived from the reference map by orthology, which does not show that the pathway is active here.

Reaction sequence 1:
1) Pyruvate => (R)-2-Methylmalate. Acetyl-CoA + Pyruvate + H2O <=> (R)-2-Methylmalate + CoA (R07399, EC 2.3.3.21). Catalysed by (R)-citramalate synthase: MSLAZ_2467.
2) (R)-2-Methylmalate <=> 2-Methylmaleate. (R)-2-Methylmalate <=> 2-Methylmaleate + H2O (R03896, EC 4.2.1.35). Catalysed by 3-isopropylmalate/(R)-2-methylmalate dehydratase large subunit: MSLAZ_0973; 3-isopropylmalate/(R)-2-methylmalate dehydratase small subunit: MSLAZ_3062.
3) 2-Methylmaleate <=> D-erythro-3-Methylmalate. 2-Methylmaleate + H2O <=> D-erythro-3-Methylmalate (R03898, EC 4.2.1.35). Catalysed by 3-isopropylmalate/(R)-2-methylmalate dehydratase large subunit: MSLAZ_0973; 3-isopropylmalate/(R)-2-methylmalate dehydratase small subunit: MSLAZ_3062.
4) D-erythro-3-Methylmalate <=> 2-Oxobutanoate. 2-Oxobutanoate + CO2 + NADH + H+ <=> D-erythro-3-Methylmalate + NAD+ (R00994, EC 1.1.1.85). Catalysed by 3-isopropylmalate dehydrogenase: MSLAZ_3063.

Further reactions:
- Pyruvate => (S)-2-Acetolactate. (S)-2-Acetolactate + CO2 <=> 2 Pyruvate (R00226, EC 2.2.1.6). Catalysed by acetolactate synthase I/II/III large subunit: MSLAZ_0673, MSLAZ_2466; acetolactate synthase I/III small subunit: MSLAZ_2465.
- (S)-2-Acetolactate => (R)-Acetoin. (S)-2-Acetolactate <=> (R)-Acetoin + CO2 (R02948, EC 4.1.1.5). Catalysed by acetolactate decarboxylase: MSLAZ_2224.

Compounds on the reference map, across all species:
Pyruvate; Acetyl-CoA; L-Glutamate; 2-Oxoglutarate; Acetate; Glyoxylate; Propanoyl-CoA; 2-Oxobutanoate; cis-Aconitate; Itaconate; Itaconyl-CoA; 4-Methylene-L-glutamate; (R)-Acetoin; (3S)-Citramalyl-CoA; 4-Methylene-L-glutamine; Mesaconate; 2-Methylmaleate; trans-Aconitate; (R)-2-Methylmalate; (S)-2-Methylmalate; 2-Hydroxyglutarate; Propanoyl phosphate; L-threo-3-Methylaspartate; (S)-2-Acetolactate; L-erythro-3-Methylmalyl-CoA; 2-Methylfumaryl-CoA; L-threo-3-Methylmalate; Methyloxaloacetate; D-threo-3-Methylmalate; D-erythro-3-Methylmalate; Parapyruvate; 4-Hydroxy-4-methylglutamate; 4-Methylene-2-oxoglutarate; 4-Methyl-L-glutamate; 2-Hydroxyparaconate

The pathway described above: C5-Branched dibasic acid metabolism - Methanosarcina lacustris
KEGG pathway mls00660
Class: Metabolism > Carbohydrate metabolism

Modules complete in this genome:
- Isoleucine biosynthesis, pyruvate => 2-oxobutanoate (M00535)

Related pathways:
- Glycolysis / Gluconeogenesis; Citrate cycle (TCA cycle); Alanine, aspartate and glutamate metabolism; Valine, leucine and isoleucine biosynthesis; Pyruvate metabolism; Propanoate metabolism; Nicotinate and nicotinamide metabolism
